Organism: Anser brachyrhynchus. Proteins placed by automatic annotation (unreviewed entries).

Sub-pathway: L-glutamate 5-semialdehyde from L-glutamate
Step 2 of 2: glutamate-5-semialdehyde dehydrogenase (EC 1.2.1.41); glutamate 5-kinase (EC 2.7.2.11). Genes: ALDH18A1 (A0A8B9BXL8)
  L-glutamate 5-semialdehyde + phosphate + NADP(+) = L-glutamyl 5-phosphate + NADPH + H(+) [RHEA:19541]
  L-glutamate + ATP = L-glutamyl 5-phosphate + ADP [RHEA:14877]

Sub-pathway: L-glutamate 5-semialdehyde from L-ornithine
Step 1 of 1: ornithine aminotransferase (EC 2.6.1.13). Genes: OAT (A0A8B9BNI9)
  a 2-oxocarboxylate + L-ornithine = L-glutamate 5-semialdehyde + an L-alpha-amino acid [RHEA:13877]
  L-ornithine + 2-oxoglutarate = L-glutamate 5-semialdehyde + L-glutamate [RHEA:25160]

Sub-pathway: L-proline from L-glutamate 5-semialdehyde
Step 1 of 1: pyrroline-5-carboxylate reductase (EC 1.5.1.2). Genes: PYCR3 (A0A8B9CEA0)
  L-proline + NAD(+) = (S)-1-pyrroline-5-carboxylate + NADH + 2 H(+) [RHEA:14105]
  L-proline + NADP(+) = (S)-1-pyrroline-5-carboxylate + NADPH + 2 H(+) [RHEA:14109]
Step 1 of 1: pyrroline-5-carboxylate reductase (EC 1.5.1.2). Genes: ENSABRG00000010686.1 (A0A8B9C160)
  L-proline + NADP(+) = (S)-1-pyrroline-5-carboxylate + NADPH + 2 H(+) [RHEA:14109]
  L-proline + NAD(+) = (S)-1-pyrroline-5-carboxylate + NADH + 2 H(+) [RHEA:14105]

Pathway: L-proline biosynthesis (amino-acid biosynthesis) in Anser brachyrhynchus.
